L-methionine biosynthesis via de novo pathway in Janthinobacterium agaricidamnosum NBRC 102515 = DSM 9628

Class: Amino-acid biosynthesis. Proteins placed by automatic annotation (unreviewed entries).

Sub-pathway: L-homoserine from L-aspartate
Step 1 of 3: aspartate kinase (EC 2.7.2.4). Genes: lysC (GJA_3104, W0V4H0)
  L-aspartate + ATP = 4-phospho-L-aspartate + ADP [RHEA:23776]
Step 2 of 3: aspartate-semialdehyde dehydrogenase (EC 1.2.1.11). Genes: asd (GJA_3620, W0V9E5)
  L-aspartate 4-semialdehyde + phosphate + NADP(+) = 4-phospho-L-aspartate + NADPH + H(+) [RHEA:24284]

Sub-pathway: L-methionine from L-homocysteine (MetE route)
Step 1 of 1: 5-methyltetrahydropteroyltriglutamate--homocysteine S-methyltransferase (EC 2.1.1.14). Genes: metE (GJA_2505, W0V5H6)
  5-methyltetrahydropteroyltri-L-glutamate + L-homocysteine = tetrahydropteroyltri-L-glutamate + L-methionine [RHEA:21196]

Sub-pathway: L-methionine from L-homocysteine (MetH route)
Step 1 of 1: methionine synthase (EC 2.1.1.13). Genes: metH (GJA_4631, W0VCY4)
  (6S)-5-methyl-5,6,7,8-tetrahydrofolate + L-homocysteine = (6S)-5,6,7,8-tetrahydrofolate + L-methionine [RHEA:11172]

Sub-pathway: O-succinyl-L-homoserine from L-homoserine
Step 1 of 1: homoserine O-succinyltransferase (EC 2.3.1.46). Genes: metX (GJA_4672, W0V8X3)
  L-homoserine + succinyl-CoA = O-succinyl-L-homoserine + CoA [RHEA:22008]

Not placed at a step:
Other members. Genes: GJA_3556 (W0V8F7)
